Phosphatidylinositol phosphate biosynthesis in Brevibacterium rongguiense

Class: Phospholipid metabolism. Proteins placed by automatic annotation (unreviewed entries).

Member. Genes: GSY69_09060 (A0A6N9H7W3)
  1,2-di-(9Z-octadecenoyl)-sn-glycero-3-cytidine-5'-diphosphate + 1D-myo-inositol 3-phosphate = 1,2-di-(9Z-octadecenoyl)-sn-glycero-3-phospho-(1D-myo-inositol-3-phosphate) + CMP + H(+) [RHEA:61216]
  a CDP-1,2-diacyl-sn-glycerol + 1D-myo-inositol 3-phosphate = a 1,2-diacyl-sn-glycero-3-phospho-(1D-myo-inositol-3-phosphate) + CMP + H(+) [RHEA:60504]
